EMBL GEMs Ochrobactrum pseudogrignonense K8: Alanine and Aspartate Metabolism
Organism: Ochrobactrum pseudogrignonense K8
8 reactions and 13 genes.
The model file names no subsystems; reactions are grouped by the subsystem or pathway that their identifiers have in BiGG, VMH, KEGG or MetaCyc, so a group may be only a fragment of its pathway.

reaction | equation | compartment | EC | gene rule | PMID
Alanine racemase | L-Alanine <=> D-Alanine | cytosol | 5.1.1.1 | WP_064320926.1 | -
D-Amino acid dehydrogenase | D-Alanine + FAD + H2O => FADH2 + Ammonium + Pyruvate | cytosol | 1.4.99.1 | WP_064320927.1 | -
L-alanine transaminase | 2-Oxoglutarate + L-Alanine <=> L-Glutamate + Pyruvate | cytosol | 2.6.1.2 | L7D45_RS04130 or WP_064320168.1 | -
Aspartate transaminase | 2-Oxoglutarate + L-Aspartate <=> L-Glutamate + Oxaloacetate | cytosol | 2.6.1.1 | L7D45_RS02980 or WP_007879404.1 or WP_064320168.1 or WP_064320525.1 or WP_064322026.1 or WP_064322570.1 or WP_064323063.1 | -
L-asparaginase | L-Asparagine + H2O => L-Aspartate + Ammonium | cytosol | 3.5.1.38 | WP_064321344.1 | -
L-aspartate oxidase | L-Aspartate + H2O + O2 => Hydrogen peroxide + Ammonium + Oxaloacetate | cytosol | 1.4.3.2 | WP_064321251.1 | -
L-aspartase | L-Aspartate => Fumarate + Ammonium | cytosol | 4.3.1.1 | WP_064321346.1 | -
L-asparaginase | L-Asparagine + H2O => L-Aspartate + Ammonium | periplasm | 3.5.1.38 | - | -